phenylpropanoid biosynthesis

Organism: Zea mays
Source: CornCyc table of 20230103 (computationally predicted pathway/genome database)

Identifier: PWY-361
Synonyms: monolignol biosynthesis; monolignols biosynthesis; lignin biosynthesis
Pathway class: Lignin Biosynthesis; Secondary Cell Wall
Linked pathways: NADPH -> (S)-malate + NADP+ => pyruvate + CO2 + NADPH; sinapaldehyde -> ferulate and sinapate biosynthesis; coniferaldehyde -> monolignol glucosides biosynthesis -> ferulate and sinapate biosynthesis; 4-coumarate -> phenylpropanoid biosynthesis, initial reactions
Evidence in the reference record: experimental
References: PMID 14503002, 11960740

Summary (from the reference record of this pathway):
Lignin is a three dimensional polymer of phenylpropanoid alcohols (monolignols). Lignin is always associated with cell wall cellulose and hemicellulose, and provides mechanical rigidity to plant-supporting and plant-conducting tissues. There are three monolignols, p-coumaryl alcohol, coniferyl alcohol, and sinapyl alcohol. The relative amounts of these monolignols found in lignin show plant specificity. Gymnosperm lignins contain mainly coniferyl alcohol, angiosperm lignins contain both coniferyl alcohol and sinapyl alcohol, whereas all three types of monolignols are found within lignins of grasses. The transport of monolignols to the cell wall and their lignification to lignin is poorly understood. These events possibly involve glucosylation. Lignification is possibly catalyzed by peroxidase. In the past decade, the lignin biosynthesis pathway has been redrawn several times based on new genetic and biochemical evidences. The pathway depicted here only illustrates the major routes to lignin monomers.

Reactions in order:
1. 4-coumarate + coenzyme A + ATP => (E)-4-coumaroyl-CoA + AMP + diphosphate (EC 6.2.1.12; 4-COUMARATE--COA-LIGASE-RXN)
   enzyme: 4-coumarate--CoA ligase, encoded by Zm00001eb002380, Zm00001eb004210, Zm00001eb040790, Zm00001eb178360, Zm00001eb187910, Zm00001eb233720, Zm00001eb298620, Zm00001eb389420
2. L-quinate + (E)-4-coumaroyl-CoA => trans-5-O-(4-coumaroyl)-D-quinate + coenzyme A (EC 2.3.1.133; RXN-2601)
   enzyme: hydroxycinnamoyl-CoA quinate hydroxycinnamoyltransferase, encoded by Zm00001eb180060
3. H+ + trans-5-O-(4-coumaroyl)-D-quinate + dioxygen + NADPH => chlorogenate + H2O + NADP+ (EC 1.14.13.36; 1.14.13.36-RXN)
   enzyme: trans-5-O-(4-coumaroyl)-D-quinate,NADPH:oxygen oxidoreductase (3-hydroxylating), encoded by Zm00001eb001420, Zm00001eb048540, Zm00001eb094980, Zm00001eb124660, Zm00001eb150550, Zm00001eb291460
4. chlorogenate + coenzyme A <=> (E)-caffeoyl-CoA + L-quinate (EC 2.3.1; RXN-2622)
   no enzyme is linked to this step in the database
5. shikimate + (E)-4-coumaroyl-CoA => 4-coumaroylshikimate + coenzyme A (EC 2.3.1.133; 2.3.1.133-RXN)
   enzyme: shikimate O-hydroxycinnamoyltransferase, encoded by Zm00001eb038890, Zm00001eb078220, Zm00001eb098190, Zm00001eb124150, Zm00001eb124170, Zm00001eb124190, Zm00001eb125070, Zm00001eb125080, Zm00001eb134960, Zm00001eb186310, Zm00001eb246860, Zm00001eb268400, Zm00001eb374550
   follows step 1
6. 4-coumaroylshikimate + NADPH + dioxygen + H+ => 5-O-caffeoylshikimate + NADP+ + H2O (EC 1.14.13.36; RXN-2581)
   enzyme: p-coumaroyl ester 3'-hydroxylase, encoded by Zm00001eb001420, Zm00001eb048540, Zm00001eb094980, Zm00001eb124660, Zm00001eb150550, Zm00001eb291460
7. 5-O-caffeoylshikimate + coenzyme A => (E)-caffeoyl-CoA + shikimate (EC 2.3.1; RXN-2621)
   enzyme: caffeoyl-CoA:shikimate O-(hydroxycinnamoyl)transferase, encoded by Zm00001eb147650, Zm00001eb174070, Zm00001eb260630, Zm00001eb313190, Zm00001eb347850, Zm00001eb367240
8. S-adenosyl-L-methionine + (E)-caffeoyl-CoA => H+ + feruloyl-CoA + S-adenosyl-L-homocysteine (EC 2.1.1.104; CAFFEOYL-COA-O-METHYLTRANSFERASE-RXN)
   enzyme: caffeoyl-CoA O-methyltransferase, encoded by Zm00001eb101680, Zm00001eb199470, Zm00001eb199490, Zm00001eb263020, Zm00001eb271480, Zm00001eb416160
   follows step 4
9. H+ + feruloyl-CoA + NADPH => coniferaldehyde + NADP+ + coenzyme A (EC 1.2.1.44; RXN-1106)
   enzyme: cinnamoyl-CoA reductase, encoded by Zm00001eb316930, Zm00001eb316940, Zm00001eb388010
10. H+ + coniferaldehyde + NADPH + dioxygen => 5-hydroxy-coniferaldehyde + NADP+ + H2O (EC 1.14.13; RXN-1142)
   enzyme: coniferyl aldehyde 5-hydroxylase, encoded by Zm00001eb043700, Zm00001eb220390
11. S-adenosyl-L-methionine + 5-hydroxy-coniferaldehyde => H+ + S-adenosyl-L-homocysteine + sinapaldehyde (EC 2.1.1.68; RXN-1143)
   no enzyme is linked to this step in the database
12. sinapaldehyde + NADPH + H+ => sinapyl alcohol + NADP+ (EC 1.1.1.195; RXN-1125)
   no enzyme is linked to this step in the database
13. coniferaldehyde + NADPH + H+ => coniferyl alcohol + NADP+ (EC 1.1.1.195, 1.1.1.194; RXN-2602)
   enzyme: coniferyl alcohol dehydrogenase, encoded by Zm00001eb282670, Zm00001d015618
   follows step 9
14. (E)-4-coumaroyl-CoA + NADPH + H+ => 4-coumaraldehyde + NADP+ + coenzyme A (EC 1.2.1.44; RXN-1101)
   enzyme: coumaroyl coenzyme A reductase, encoded by Zm00001eb316910, Zm00001eb316920, Zm00001eb374630, Zm00001eb385010, Zm00001d032152
   follows step 1
15. 4-coumaraldehyde + NADPH + H+ => 4-coumaryl alcohol + NADP+ (EC 1.1.1.195; RXN-1102)
   no enzyme is linked to this step in the database

Genes (52): Zm00001eb002380, Zm00001eb004210, Zm00001eb040790, Zm00001eb178360, Zm00001eb187910, Zm00001eb233720, Zm00001eb298620, Zm00001eb389420, Zm00001eb180060, Zm00001eb001420, Zm00001eb048540, Zm00001eb094980, Zm00001eb124660, Zm00001eb150550, Zm00001eb291460, Zm00001eb038890, Zm00001eb078220, Zm00001eb098190, Zm00001eb124150, Zm00001eb124170, Zm00001eb124190, Zm00001eb125070, Zm00001eb125080, Zm00001eb134960, Zm00001eb186310, Zm00001eb246860, Zm00001eb268400, Zm00001eb374550, Zm00001eb147650, Zm00001eb174070, Zm00001eb260630, Zm00001eb313190, Zm00001eb347850, Zm00001eb367240, Zm00001eb101680, Zm00001eb199470, Zm00001eb199490, Zm00001eb263020, Zm00001eb271480, Zm00001eb416160, Zm00001eb316930, Zm00001eb316940, CCR1_13, Zm00001eb043700, Zm00001eb220390, Zm00001eb282670, Zm00001d015618, Zm00001eb316910, Zm00001eb316920, Zm00001eb374630, Zm00001eb385010, Zm00001d032152
